L-tyrosine biosynthesis in Ophiocordyceps unilateralis

Class: Amino-acid biosynthesis. Proteins placed by automatic annotation (unreviewed entries).

Sub-pathway: (4-hydroxyphenyl)pyruvate from prephenate (NADP(+) route)
Step 1 of 1: prephenate dehydrogenase (NADP(+)) (EC 1.3.1.13). Genes: XA68_14936 (A0A2A9PQ99)
  prephenate + NADP(+) = 3-(4-hydroxyphenyl)pyruvate + CO2 + NADPH [RHEA:21640]
